Heparin biosynthesis in Papio anubis

Class: Glycan metabolism. Proteins placed by automatic annotation (unreviewed entries).

Member: heparosan-N-sulfate-glucuronate 5-epimerase (EC 5.1.3.17). Genes: ENSPANG00000016492.3 (A0A096NMI9)
  [heparosan-N-sulfate](n) = [heparan-N-sulfate](n) [RHEA:20197]
Member: [heparan sulfate]-glucosamine N-sulfotransferase (EC 2.8.2.8). Genes: ENSPANG00000010405.3 (A0A096MWF8)
  alpha-D-glucosaminyl-[heparan sulfate](n) + 3'-phosphoadenylyl sulfate = N-sulfo-alpha-D-glucosaminyl-[heparan sulfate](n) + adenosine 3',5'-bisphosphate + 2 H(+) [RHEA:21980]
Other members. Genes: ENSPANG00000008114.3 (A0A096MX80), ENSPANG00000008604.3 (A0A096MYQ6), ENSPANG00000022458.3 (A0A096P4L1)
